Pathway: Quorum sensing - Pseudomonas salmasensis
KEGG pathway psam02024
Organism: Pseudomonas salmasensis (Prokaryotes > Bacteria > other Gammaproteobacteria > Pseudomonas)
Genes are placed on KEGG's reference pathway by orthology. The organism may not use every step.
Only part of this genome's gene assignments is listed here.
Class: Cellular Processes > Cellular community - prokaryotes

[Genes]
- ribA (HU731_012435): GTP cyclohydrolase II [K01497; EC 3.5.4.25]
- HU731_009665: 3-deoxy-7-phosphoheptulonate synthase [K01626; EC 2.5.1.54]
- HU731_024480: 3-deoxy-7-phosphoheptulonate synthase [K01626; EC 2.5.1.54]
- HU731_024565: 3-deoxy-7-phosphoheptulonate synthase class II [K01626; EC 2.5.1.54]
- HU731_027240: 3-deoxy-7-phosphoheptulonate synthase [K01626; EC 2.5.1.54]
- HU731_009670: chorismate-binding protein [K01657; EC 4.1.3.27]
- trpE (HU731_012955): anthranilate synthase component I [K01657; EC 4.1.3.27]
- HU731_012945: aminodeoxychorismate/anthranilate synthase component II [K01658; EC 4.1.3.27]
- HU731_000910: AMP-binding protein [K01897; EC 6.2.1.3]
- fadD1 (HU731_009295): long-chain-fatty-acid--CoA ligase FadD1 [K01897; EC 6.2.1.3]
- fadD2 (HU731_009300): long-chain-fatty-acid--CoA ligase FadD2 [K01897; EC 6.2.1.3]
- HU731_025070: AMP-binding protein [K01897; EC 6.2.1.3]
- HU731_005240: ABC transporter ATP-binding protein [K01995]
- HU731_018795: ATP-binding cassette domain-containing protein [K01995]
- livG (HU731_022660): high-affinity branched-chain amino acid ABC transporter ATP-binding protein LivG [K01995]
- HU731_005245: ABC transporter ATP-binding protein [K01996]
- HU731_018800: ABC transporter ATP-binding protein [K01996]
- HU731_022655: ABC transporter ATP-binding protein [K01996]
- HU731_005230: branched-chain amino acid ABC transporter permease [K01997]
- HU731_018785: branched-chain amino acid ABC transporter permease [K01997]
- livH (HU731_022670): high-affinity branched-chain amino acid ABC transporter permease LivH [K01997]
- HU731_005235: branched-chain amino acid ABC transporter permease [K01998]
- livM (HU731_018790): high-affinity branched-chain amino acid ABC transporter permease LivM [K01998]
- HU731_022665: high-affinity branched-chain amino acid ABC transporter permease LivM [K01998]
- HU731_005225: ABC transporter substrate-binding protein [K01999]
- HU731_018780: branched-chain amino acid ABC transporter substrate-binding protein [K01999]
- HU731_022675: branched-chain amino acid ABC transporter substrate-binding protein [K01999]
- HU731_024130: ABC transporter ATP-binding protein [K02031]
- HU731_024135: ABC transporter ATP-binding protein [K02032]
- HU731_024120: ABC transporter permease [K02033]
- HU731_024125: ABC transporter permease [K02034]
- HU731_024140: ABC transporter substrate-binding protein [K02035]
- HU731_003825: ABC transporter ATP-binding protein [K02052]
- HU731_025440: ABC transporter ATP-binding protein [K02052]
- HU731_003835: ABC transporter permease [K02053]
- HU731_025445: ABC transporter permease [K02053]
- HU731_003830: ABC transporter permease [K02054]
- HU731_025450: ABC transporter permease subunit [K02054]
- HU731_003855: ABC transporter substrate-binding protein [K02055]
- HU731_025460: extracellular solute-binding protein [K02055]
- secA (HU731_009885): preprotein translocase subunit SecA [K03070; EC 7.4.2.8]
- secB (HU731_017765): preprotein translocase subunit SecB [K03071]
- secE (HU731_012800): preprotein translocase subunit SecE [K03073]
- secG (HU731_011470): preprotein translocase subunit SecG [K03075]
- secY (HU731_012635): preprotein translocase subunit SecY [K03076]
- ffh (HU731_010300): signal recognition particle protein [K03106; EC 3.6.5.4]
- ftsY (HU731_014030): fused signal recognition particle receptor [K03110]
- yajC (HU731_010625): preprotein translocase subunit YajC [K03210]
- yidC (HU731_016065): YidC/Oxa1 family membrane protein insertase [K03217]
- hfq (HU731_018615): host factor-I protein [K03666]
- HU731_006960: sensor histidine kinase N-terminal domain-containing protein [K07645; EC 2.7.13.3]
- HU731_003910: DMT family transporter [K09936]
- HU731_003915: DMT family transporter [K09936]
- HU731_023015: DMT family transporter [K09936]
- HU731_017020: Crp/Fnr family transcriptional regulator [K10914]
- ribD (HU731_012470): bifunctional diaminohydroxyphosphoribosylaminopyrimidine deaminase/5-amino-6-(5-phosphoribosylamino)uracil reductase RibD [K11752; EC 3.5.4.26, 1.1.1.193]
- HU731_009610: GNAT family N-acetyltransferase [K13061; EC 2.3.1.184]
- HU731_005365: efflux transporter outer membrane subunit [K18139]
- adeC (HU731_022805): AdeC/AdeK/OprM family multidrug efflux complex outer membrane factor [K18139]
